A KEGG organism pathway
Organism: Berryella intestinalis (Prokaryotes > Bacteria > Actinomycetota > Berryella)
Genes are placed on KEGG's reference pathway by orthology. The organism may not use every step.
Only part of this genome's gene assignments is listed here.

## Reaction sequence 1
(1) L-Aspartate => 4-Phospho-L-aspartate. ATP + L-Aspartate <=> ADP + 4-Phospho-L-aspartate (R00480, EC 2.7.2.4). Catalysed by aspartate kinase: JI75_07395.
(2) 4-Phospho-L-aspartate => L-Aspartate 4-semialdehyde. L-Aspartate 4-semialdehyde + Orthophosphate + NADP+ <=> 4-Phospho-L-aspartate + NADPH + H+ (R02291, EC 1.2.1.11). Catalysed by aspartate-semialdehyde dehydrogenase: JI75_07390.
(3) L-Aspartate 4-semialdehyde => (2S,4S)-4-Hydroxy-2,3,4,5-tetrahydrodipicolinate. L-Aspartate 4-semialdehyde + Pyruvate <=> (2S,4S)-4-Hydroxy-2,3,4,5-tetrahydrodipicolinate + H2O (R10147, EC 4.3.3.7). Catalysed by 4-hydroxy-tetrahydrodipicolinate synthase: JI75_04050.
(4) (2S,4S)-4-Hydroxy-2,3,4,5-tetrahydrodipicolinate => 2,3,4,5-Tetrahydrodipicolinate. 2,3,4,5-Tetrahydrodipicolinate + NAD+ + H2O <=> (2S,4S)-4-Hydroxy-2,3,4,5-tetrahydrodipicolinate + NADH + H+ (R04198, EC 1.17.1.8). Catalysed by 4-hydroxy-tetrahydrodipicolinate reductase: JI75_04045. Alternatively: 2,3,4,5-Tetrahydrodipicolinate + NADP+ + H2O <=> (2S,4S)-4-Hydroxy-2,3,4,5-tetrahydrodipicolinate + NADPH + H+ (R04199, EC 1.17.1.8). Catalysed by 4-hydroxy-tetrahydrodipicolinate reductase: JI75_04045.
(5) 2,3,4,5-Tetrahydrodipicolinate <=> LL-2,6-Diaminoheptanedioate. LL-2,6-Diaminoheptanedioate + 2-Oxoglutarate <=> 2,3,4,5-Tetrahydrodipicolinate + L-Glutamate + H2O (R07613, EC 2.6.1.83). Catalysed by LL-diaminopimelate aminotransferase: JI75_00665.
(6) LL-2,6-Diaminoheptanedioate <=> meso-2,6-Diaminoheptanedioate (R02735, EC 5.1.1.7). Catalysed by diaminopimelate epimerase: JI75_04125.
(7) meso-2,6-Diaminoheptanedioate => L-Lysine. meso-2,6-Diaminoheptanedioate <=> L-Lysine + CO2 (R00451, EC 4.1.1.20). Catalysed by diaminopimelate decarboxylase: JI75_00480.

## Reaction sequence 2 (genes listed for only part of it)
(1) L-Aspartate => 4-Phospho-L-aspartate. Reaction R00480 (JI75_07395), as in step 1 of reaction sequence 1.
(2) 4-Phospho-L-aspartate => L-Aspartate 4-semialdehyde. Reaction R02291 (JI75_07390), as in step 2 of reaction sequence 1.
(3) L-Aspartate 4-semialdehyde => (2S,4S)-4-Hydroxy-2,3,4,5-tetrahydrodipicolinate. Reaction R10147 (JI75_04050), as in step 3 of reaction sequence 1.
(4) (2S,4S)-4-Hydroxy-2,3,4,5-tetrahydrodipicolinate => 2,3,4,5-Tetrahydrodipicolinate. Reaction R04198 (JI75_04045), as in step 4 of reaction sequence 1. Alternatively: Reaction R04199 (JI75_04045), as in step 4 of reaction sequence 1.
(5) 2,3,4,5-Tetrahydrodipicolinate => N-Succinyl-2-L-amino-6-oxoheptanedioate. Reaction R04365.
(6) N-Succinyl-2-L-amino-6-oxoheptanedioate <=> N-Succinyl-LL-2,6-diaminoheptanedioate. N-Succinyl-LL-2,6-diaminoheptanedioate + 2-Oxoglutarate <=> N-Succinyl-2-L-amino-6-oxoheptanedioate + L-Glutamate (R04475, EC 2.6.1.17). Catalysed by acetylornithine/N-succinyldiaminopimelate aminotransferase: JI75_08185.
(7) N-Succinyl-LL-2,6-diaminoheptanedioate => LL-2,6-Diaminoheptanedioate. N-Succinyl-LL-2,6-diaminoheptanedioate + H2O <=> Succinate + LL-2,6-Diaminoheptanedioate (R02734, EC 3.5.1.18). Catalysed by succinyl-diaminopimelate desuccinylase: JI75_07960.
(8) LL-2,6-Diaminoheptanedioate <=> meso-2,6-Diaminoheptanedioate. Reaction R02735 (JI75_04125), as in step 6 of reaction sequence 1.
(9) meso-2,6-Diaminoheptanedioate => L-Lysine. Reaction R00451 (JI75_00480), as in step 7 of reaction sequence 1.

## Further reactions
2-Oxoadipate <=> L-2-Aminoadipate. L-2-Aminoadipate + 2-Oxoglutarate <=> 2-Oxoadipate + L-Glutamate (R01939, EC 2.6.1.39). Catalysed by 2-aminoadipate transaminase: JI75_01050.
meso-2,6-Diaminoheptanedioate => UDP-N-acetylmuramoyl-L-alanyl-gamma-D-glutamyl-meso-2,6-diaminopimelate. ATP + UDP-N-acetylmuramoyl-L-alanyl-D-glutamate + meso-2,6-Diaminoheptanedioate <=> ADP + Orthophosphate + UDP-N-acetylmuramoyl-L-alanyl-gamma-D-glutamyl-meso-2,6-diaminopimelate (R02788, EC 6.3.2.13). Catalysed by UDP-N-acetylmuramoyl-L-alanyl-D-glutamate--2,6-diaminopimelate ligase: JI75_06320.
UDP-N-acetylmuramoyl-L-alanyl-gamma-D-glutamyl-meso-2,6-diaminopimelate => UDP-N-acetylmuramoyl-L-alanyl-D-glutamyl-6-carboxy-L-lysyl-D-alanyl-D-alanine. ATP + UDP-N-acetylmuramoyl-L-alanyl-gamma-D-glutamyl-meso-2,6-diaminopimelate + D-Alanyl-D-alanine <=> ADP + Orthophosphate + UDP-N-acetylmuramoyl-L-alanyl-D-glutamyl-6-carboxy-L-lysyl-D-alanyl-D-alanine (R04617, EC 6.3.2.10). Catalysed by UDP-N-acetylmuramoyl-tripeptide--D-alanyl-D-alanine ligase: JI75_06315.
L-Homoserine <=> L-Aspartate 4-semialdehyde. L-Homoserine + NAD+ <=> L-Aspartate 4-semialdehyde + NADH + H+ (R01773, EC 1.1.1.3). Catalysed by homoserine dehydrogenase: JI75_00485.
L-Homoserine <=> L-Aspartate 4-semialdehyde. L-Homoserine + NADP+ <=> L-Aspartate 4-semialdehyde + NADPH + H+ (R01775, EC 1.1.1.3). Catalysed by homoserine dehydrogenase: JI75_00485.

The pathway described above: Lysine biosynthesis - Berryella intestinalis
KEGG pathway cbac00300
Class: Metabolism > Amino acid metabolism

## Modules complete in this genome
Lysine biosynthesis, DAP aminotransferase pathway, aspartate => lysine (M00527)
